Organism: Mucilaginibacter rubeus. Proteins placed by automatic annotation (unreviewed entries).

Member: methylisocitrate lyase (EC 4.1.3.30). Genes: prpB (DEO27_015910, A0A5C1I287)
  (2S,3R)-3-hydroxybutane-1,2,3-tricarboxylate = pyruvate + succinate [RHEA:16809]

Pathway: propanoate degradation (organic acid metabolism) in Mucilaginibacter rubeus.
